Photosynthesis > photophosphorylation > cytochrome b6/f complex > assembly > assembly factor (HCF153)
Manihot esculenta, MapMan bin assignment (MapMan store resource 540)

Identifier: 1.1.2.9.3
Parent bin: Photosynthesis > photophosphorylation > cytochrome b6/f complex > assembly

Genes assigned to this bin (1):
- LOC110626638 (uncharacterized LOC110626638)
